A KEGG organism pathway
Organism: Woeseia oceani (Prokaryotes > Bacteria > other Gammaproteobacteria > Woeseia)
Derived from the reference map by orthology, which does not show that the pathway is active here.

## Reactions
Palmitoyl-CoA => Hexadecanoic acid. Palmitoyl-CoA + H2O <=> CoA + Hexadecanoic acid (R01274, EC 3.1.2.2, 3.1.2.20, 3.1.2.-). Catalysed by acyl-CoA thioesterase I: BA177_17850; acyl-CoA thioesterase II: BA177_05815.
Stearoyl-CoA => Oleoyl-CoA. Stearoyl-CoA + 2 Ferrocytochrome b5 + Oxygen + 2 H+ <=> Oleoyl-CoA + 2 Ferricytochrome b5 + 2 H2O (R02222, EC 1.14.19.1). Catalysed by stearoyl-CoA desaturase (Delta-9 desaturase): BA177_00740.
Palmitoyl-CoA => Palmitoleoyl-CoA. Palmitoyl-CoA + 2 Ferrocytochrome b5 + Oxygen + 2 H+ <=> Palmitoleoyl-CoA + 2 Ferricytochrome b5 + 2 H2O (R12173, EC 1.14.19.1). Catalysed by stearoyl-CoA desaturase (Delta-9 desaturase): BA177_00740.

This pathway is Biosynthesis of unsaturated fatty acids - Woeseia oceani.
KEGG pathway woc01040
Class: Metabolism > Lipid metabolism
